Mitochondrial fatty acid oxidation disorders
Mus musculus pathway, WikiPathways WP5123
This pathway was inferred from Homo sapiens pathway WP5123.gpml (WP5123_r137660) with a 100.0% conversion rate.
Classified as: carnitine palmitoyltransferase II deficiency; fatty acid beta degradation pathway; classic metabolic pathway; carnitine-acylcarnitine translocase deficiency; carnitine palmitoyltransferase I deficiency; carnitine palmitoyltransferase I deficiency pathway

Fatty Acids (FAs) consists of several chain lengths (short, medium and long chain), which all need to be converted to CoA-bound esters to cross the inner mitochondrial membrane. The long-chain lengths however also need additional carnitine esterification.

Several diseases are linked to the proteins in this pathway, which can be categorized into four groups: 1. entry of long-chain FAs into mitochondria disorders; 2. intra-mitochondrial beta-oxidation membrane-bound proteins defects involving long-chain FAs; 3. intra-mitochondrial beta-oxidation matrix proteins defects involving short and medium-chain FAs; 4. impaired electron transfer to Oxidative phosphorylation (OXPHOS) system. 

This pathway has been inspired by Chapter 17 of the book of Blau (ISBN 3642403360 (978-3642403361)), edition 4 and build on top of the original Mitochondrial long chain fatty acid beta-oxidation pathway.

Proteins on this pathway have targeted assays available via the CPTAC Assay Portal.

Steps of the pathway (the order is not curated; it follows the arrows of the diagram):
1. (C12 FA, C7 FA, C8 FA, C9 FA, C10 FA, C4 FA, C6 FA) is linked to (C12 FA, C7 FA, C8 FA, C9 FA, C10 FA, C4 FA, C6 FA)
2. (C14 FA, C16 FA, C18 FA, C15 FA, C17 FA) -> Long chain fatty acid
3. Long chain fatty acid is linked to Long chain fatty acid (catalysed by (Acsl4, Acsl1, Acsf2, Acsl3))
4. Long chain fatty acid => Long chain acyl-CoA
5. Long chain acyl-CoA + Carnitine -> Long chain acyl-carnitine [extracellular region] + CoASH [extracellular region] (catalysed by Cpt1a [extracellular region]; linked disease: Carnitine palmitoyl- transferase I deficiency)
6. Long chain acyl-carnitine [extracellular region] is linked to Long chain acyl-carnitine [extracellular region] (also taking part, side not shown in the drawing: Carnitine [extracellular region]; catalysed by Slc25a20 [extracellular region]; linked disease: Carnitine acylcarnitine translocase deficiency)
7. Long chain acyl-carnitine [extracellular region] + CoASH [extracellular region] -> Long chain acyl-CoA [extracellular region] + Carnitine [extracellular region] (catalysed by Cpt2 [extracellular region]; linked disease: Carnitine palmitoyl- transferase II deficiency)
8. Long chain acyl-CoA [extracellular region] -> C18 Acyl-CoA [extracellular region]
9. Long chain acyl-CoA [extracellular region] -> C16 Acyl-CoA [extracellular region]
10. Long chain acyl-CoA [extracellular region] -> C14 Acyl-CoA [extracellular region]
11. C18 Acyl-CoA [extracellular region] + FAD+ [extracellular region] => C18 Enoyl-CoA [extracellular region] + FADH2 [extracellular region] (catalysed by Acadvl [extracellular region]; linked disease: Very long-chain acyl CoA dehydrogenase deficiency)
12. C18 Enoyl-CoA [extracellular region] => C16 Acyl-CoA [extracellular region] (catalysed by 2xHadha:Hadhb complex)
13. C16 Acyl-CoA [extracellular region] -> C16 Acyl-CoA [extracellular region]
14. C16 Acyl-CoA [extracellular region] => C16 Enoyl-CoA [extracellular region] (catalysed by Acadvl [extracellular region]; linked disease: Very long-chain acyl CoA dehydrogenase deficiency)
15. C16 Enoyl-CoA [extracellular region] => C14 Acyl-CoA [extracellular region] (catalysed by 2xHadha:Hadhb complex)
16. C14 Acyl-CoA [extracellular region] -> C14 Acyl-CoA [extracellular region]
17. C14 Acyl-CoA [extracellular region] => C14 Enoyl-CoA [extracellular region] (catalysed by Acadvl [extracellular region]; linked disease: Very long-chain acyl CoA dehydrogenase deficiency)
18. C14 Enoyl-CoA [extracellular region] => C12 acyl-CoA [extracellular region] + Acetyl-CoA [extracellular region] (catalysed by 2xHadha:Hadhb complex; linked disease: Mitochondrial trifunctional protein deficiency, Isolated deficiency of long-chain 3-hydroxyacyl- CoA dehydrogenase, Isolated deficiency of long-chain 3-ketoacyl CoA thiolase)
19. Carnitine is linked to Carnitine (catalysed by Slc22a5; linked disease: Carnitine transporter deficiency)
20. Enoyl-CoA [extracellular region] -> 3-OH acyl-CoA [extracellular region] (catalysed by Hadha [extracellular region]; promoted by H2O [extracellular region]; dashed line)
21. 3-OH acyl-CoA [extracellular region] -> 3-ketoacyl-CoA [extracellular region] + NADH + H+ [extracellular region] (catalysed by Hadha [extracellular region]; promoted by NAD+ [extracellular region]; dashed line)
22. 3-ketoacyl-CoA [extracellular region] -> Acetyl-CoA [extracellular region] (catalysed by Hadhb [extracellular region]; dashed line)
23. Hadha [extracellular region] -> Isolated deficiency of long-chain 3-hydroxyacyl- CoA dehydrogenase [extracellular region] (dashed line)
24. 2,4 Dienoyl-CoA -> cis-D3-Enoyl-CoA (catalysed by Pecr)
25. cis-D3-Enoyl-CoA -> Trans-D2-enoyl-CoA (catalysed by Eci1)
26. Trans-D2-enoyl-CoA -> 3-L-Hydroxyacyl-CoA (catalysed by Ehhadh)
27. 3-L-Hydroxyacyl-CoA -> 3-Ketoacyl-CoA (catalysed by (Hadha, Hadh))
28. 3-Ketoacyl-CoA -> Acyl-CoA (n-2) + Acetyl-CoA (catalysed by Scp2)
29. Hadhb [extracellular region] -> Isolated deficiency of long-chain 3-ketoacyl CoA thiolase [extracellular region] (dashed line)

Also drawn, without a connecting line: Acyl-CoA [extracellular region]; Acadl; Acadm; Acadm [extracellular region]; Acads; Acads [extracellular region]; Acadl [extracellular region]

Gene products (19): Scp2, Ehhadh, Eci1, Acads, Hadha, Acadl, Acadm, Hadh, Pecr, Acsl4, Cpt1a, Acsl1, Cpt2, Acsf2, Acsl3, Slc25a20, Acadvl, Slc22a5, Hadhb

Small molecules: 3-Ketoacyl-CoA, cis-D3-Enoyl-CoA, Acetyl-CoA, 3-L-Hydroxyacyl-CoA, Trans-D2-enoyl-CoA, Acyl-CoA (n-2), 2,4 Dienoyl-CoA, CoASH, Long chain acyl-CoA, Carnitine, FAD+, Acyl-CoA, Long chain acyl-carnitine, Long chain fatty acid, C12 FA, C14 FA, C16 FA, C18 FA, C15 FA, C17 FA, C7 FA, C8 FA, C9 FA, C10 FA, C4 FA, C6 FA, C18 Acyl-CoA, C16 Acyl-CoA, C14 Acyl-CoA, C18 Enoyl-CoA, C16 Enoyl-CoA, C14 Enoyl-CoA, FADH2, C12 acyl-CoA

Diagram labels: C4-C12 Short and medium chain FAs (saturated); C14-C18 long chain FAs (saturated); Plasma membrane; Carnitine transporter; Long-chain FA transporters; Outer mitochondrial membrane; Inner mitochondrial membrane; Beta-oxidation long-chain substrates; Beta-oxidation short- and medium-chain substrates; Alpha subunit; Beta subunit; Mitochondrial trifunctional protein complex (mTFP or MTP)
Notes on components:
- Hadha: similiar to: ECHA RAT
- Acads: short-chain specific acyl-CoA dehydrogenase
- Hadha: long-chain 3-hydroxyacyl-CoA dehydrogenase
- Hadha: Position 498+510 in amino acid sequence [PMID:30850536]
- Acadl: long-chain specific acyl-CoA dehydrogenase
- Acadm: medium-chain specific acyl-CoA dehydrogenase
- C10 FA: Annotated with anion ID
- C4 FA: Annotated with anion ID
- C6 FA: Annotated with anion ID
- Hadha: long-chain enoyl-CoA hydratase
- Hadha: Position 151+173 in amino acid sequence [PMID:30850536]
- Hadhb: long-chain 3-ketoacyl-CoA thiolase
Literature for components:
- Hadha: PMID 30850536
References:
- Xia C et al. (2019) Crystal structure of human mitochondrial trifunctional protein, a fatty acid β-oxidation metabolon. Proc Natl Acad Sci U S A. PMID 30850536
- Blau, N. et al. (2014) Physician's Guide to the Diagnosis, Treatment, and Follow-Up of Inherited Metabolic Diseases, Chapter 17 ISBN 978-3-642-40337-8. PMID NA
- Rinaldo P et al. (2002) Fatty acid oxidation disorders. Annu Rev Physiol. PMID 11826276